One subsystem of EMBL GEMs Glaciecola punicea ACAM 611, a genome-scale metabolic model of Glaciecola punicea ACAM 611: 31 reactions and 30 genes.
The model file names no subsystems; reactions are grouped by the subsystem or pathway that their identifiers have in BiGG, VMH, KEGG or MetaCyc, so a group may be only a fragment of its pathway.

reaction | equation | compartment | EC | gene rule | PMID
Aminopeptidase (pro-gly) | H2O + L-Prolinylglycine => Glycine + L-Proline | cytosol | - | WP_006003063.1 or WP_006003529.1 or WP_006007496.1 | -
Proline dehydrogenase | Flavin adenine dinucleotide oxidized + L-Proline => 1-Pyrroline-5-carboxylate + Flavin adenine dinucleotide reduced + H+ | cytosol | 1.5.99.8 | WP_006005208.1 or WP_040521080.1 | -
1-pyrroline-5-carboxylate dehydrogenase | 1-Pyrroline-5-carboxylate + 2 H2O + Nicotinamide adenine dinucleotide => L-Glutamate + H+ + Nicotinamide adenine dinucleotide - reduced | cytosol | 1.5.1.12 | WP_006005208.1 or WP_040521080.1 | -
N-acetylglutamate synthase | Acetyl-CoA + L-Glutamate => N-Acetyl-L-glutamate + Coenzyme A + H+ | cytosol | 2.3.1.1 | WP_006007590.1 | -
Acetylglutamate kinase | N-Acetyl-L-glutamate + ATP => N-Acetyl-L-glutamyl 5-phosphate + ADP | cytosol | 2.7.2.8 | WP_006007582.1 | -
N-acetyl-g-glutamyl-phosphate reductase | N-Acetyl-L-glutamate 5-semialdehyde + Nicotinamide adenine dinucleotide phosphate + Phosphate <=> N-Acetyl-L-glutamyl 5-phosphate + H+ + Nicotinamide adenine dinucleotide phosphate - reduced | cytosol | 1.2.1.38 | WP_006007580.1 | -
Acetylornithine transaminase | N2-Acetyl-L-ornithine + 2-Oxoglutarate <=> N-Acetyl-L-glutamate 5-semialdehyde + L-Glutamate | cytosol | 2.6.1.11 | WP_006007628.1 | -
Glutamate 5-kinase | ATP + L-Glutamate => ADP + L-Glutamate 5-phosphate | cytosol | 2.7.2.11 | WP_006004144.1 or WP_006004353.1 | -
Glutamate-5-semialdehyde dehydrogenase | L-Glutamate 5-phosphate + H+ + Nicotinamide adenine dinucleotide phosphate - reduced => L-Glutamate 5-semialdehyde + Nicotinamide adenine dinucleotide phosphate + Phosphate | cytosol | 1.2.1.41 | WP_006004143.1 | -
L-glutamate 5-semialdehyde dehydratase (spontaneous) | L-Glutamate 5-semialdehyde => 1-Pyrroline-5-carboxylate + H+ + H2O | cytosol | - | none (spontaneous) | -
Pyrroline-5-carboxylate reductase | 1-Pyrroline-5-carboxylate + 2 H+ + Nicotinamide adenine dinucleotide phosphate - reduced => Nicotinamide adenine dinucleotide phosphate + L-Proline | cytosol | 1.5.1.2 | WP_006006418.1 | -
2-keto-4-methylthiobutyrate transamination | L-Glutamate + 2-keto-4-methylthiobutyrate => 2-Oxoglutarate + L-Methionine | cytosol | 2.6.1.5, 2.6.1.57 | - | -
Putrescine Transaminase | 2-Oxoglutarate + Putrescine => 4-Aminobutanal + L-Glutamate | cytosol | 2.6.1.82 | - | -
Aminobutyraldehyde dehydrogenase | 4-Aminobutanal + H2O + Nicotinamide adenine dinucleotide => 4-Aminobutanoate + 2 H+ + Nicotinamide adenine dinucleotide - reduced | cytosol | 1.2.1.3 | WP_006005293.1 or WP_006007385.1 | -
Succinylornithine transaminase | 2-Oxoglutarate + N2-Succinyl-L-ornithine => L-Glutamate + N2-Succinyl-L-glutamate 5-semialdehyde | cytosol | 2.6.1.81 | WP_006007628.1 | -
Succinylglutamic semialdehyde dehydrogenase | H2O + Nicotinamide adenine dinucleotide + N2-Succinyl-L-glutamate 5-semialdehyde => 2 H+ + Nicotinamide adenine dinucleotide - reduced + N2-Succinyl-L-glutamate | cytosol | 1.2.1.71 | WP_006007632.1 | -
Succinylglutamate desuccinylase | H2O + N2-Succinyl-L-glutamate => L-Glutamate + Succinate | cytosol | 3.5.1.96 | WP_006003408.1 | -
Argininosuccinate synthase | L-Aspartate + ATP + L-Citrulline => AMP + N(omega)-(L-Arginino)succinate + H+ + Diphosphate | cytosol | 6.3.4.5 | WP_006007586.1 or WP_006007588.1 | -
Argininosuccinate lyase | N(omega)-(L-Arginino)succinate <=> L-Arginine + Fumarate | cytosol | 4.3.2.1 | WP_006007588.1 | -
Arginine decarboxylase | L-Arginine + H+ => Agmatine + CO2 | cytosol | 4.1.1.19 | WP_006005505.1 | -
Arginine succinyltransferase | L-Arginine + Succinyl-CoA => Coenzyme A + H+ + N2-Succinyl-L-arginine | cytosol | 2.3.1.109 | WP_040521157.1 | -
Succinylarginine dihydrolase | 2 H+ + 2 H2O + N2-Succinyl-L-arginine => CO2 + 2 Ammonium + N2-Succinyl-L-ornithine | cytosol | 3.5.3.23 | WP_006003505.1 or WP_006007628.1 | -
Carbamoyl-phosphate synthase (glutamine-hydrolysing) | 2 ATP + L-Glutamine + H2O + Bicarbonate => 2 ADP + Carbamoyl phosphate + L-Glutamate + 2 H+ + Phosphate | cytosol | 6.3.5.5 | WP_006002139.1 or WP_006003215.1 or WP_006003216.1 or (WP_006003215.1 and WP_006003216.1) | -
5-methylthioribose kinase | 5-Methylthio-D-ribose + ATP => ADP + H+ + 5-Methylthio-5-deoxy-D-ribose 1-phosphate | cytosol | 2.7.1.100 | - | -
5-methylthioribose-1-phosphate isomerase | 5-Methylthio-5-deoxy-D-ribose 1-phosphate <=> 5-Methylthio-5-deoxy-D-ribulose 1-phosphate | cytosol | 5.3.1.23 | WP_006002813.1 | -
5-Methylthio-5-deoxy-D-ribulose 1-phosphate dehydratase | 5-Methylthio-5-deoxy-D-ribulose 1-phosphate => H2O + 2,3-diketo-5-methylthio-1-phosphopentane | cytosol | 4.2.1.109 | - | -
2,3-diketo-5-methylthio-1-phosphopentane degradation reaction | 3 H2O + 2 Nicotinamide adenine dinucleotide + 2,3-diketo-5-methylthio-1-phosphopentane => Formate + 4 H+ + 2 Nicotinamide adenine dinucleotide - reduced + Phosphate + 2-keto-4-methylthiobutyrate | cytosol | - | - | -
Succinate-semialdehyde dehydrogenase (NAD) | H2O + Nicotinamide adenine dinucleotide + Succinic semialdehyde => 2 H+ + Nicotinamide adenine dinucleotide - reduced + Succinate | cytosol | 1.2.1.24 | WP_006002803.1 or WP_006007438.1 | -
Succinate-semialdehyde dehydrogenase (NADP) | H2O + Nicotinamide adenine dinucleotide phosphate + Succinic semialdehyde => 2 H+ + Nicotinamide adenine dinucleotide phosphate - reduced + Succinate | cytosol | 1.2.1.79 | WP_006002803.1 or WP_006007105.1 or WP_006007438.1 | -
Glutathionylspermidine amidase | Glutathionylspermidine + H2O => Reduced glutathione + Spermidine | cytosol | 3.5.1.-, 3.5.1.78 | WP_006004375.1 | -
Glutathionylspermidine synthetase | ATP + Reduced glutathione + Spermidine => ADP + Glutathionylspermidine + H+ + Phosphate | cytosol | 6.3.1.8, 6.3.1.9 | WP_006004375.1 | -

Genes: WP_006005293.1, WP_006007385.1, WP_006007582.1, WP_006007590.1, WP_006007628.1, WP_006007580.1, WP_006003063.1, WP_006003529.1, WP_006007496.1, WP_006005505.1, WP_006007588.1, WP_006007586.1, WP_040521157.1, WP_006002139.1, WP_006003215.1, WP_006003216.1, WP_006004143.1, WP_006004144.1, WP_006004353.1, WP_006004375.1, WP_006002813.1, WP_006005208.1, WP_040521080.1, WP_006006418.1, WP_006003505.1, WP_006003408.1, WP_006007632.1, WP_006002803.1, WP_006007438.1, WP_006007105.1

Subsystem: Arginine and proline metabolism